Organism: Rattus norvegicus

Receptors in cell-cell communication lists:
Avpr1a (Vasopressin V1a receptor): listed by ConnectomeDB2025; inferred from the human pair; PMID 10519430, 10780976, 10866830, 12446593, 15084136, 1560825, 16158071, 8106369, 9264324, 9322919, 9334232, 9459574, 9864265, 9884074
Avpr1b (Vasopressin V1b receptor): listed by ConnectomeDB2025; inferred from the human pair; PMID 10519430, 10780976, 12446593, 15084136, 16158071, 7929452, 9264324, 9322919, 9459574, 9864265, 9884074
Avpr2 (Vasopressin V2 receptor): listed by ConnectomeDB2025; inferred from the human pair; PMID 10519430, 10780976, 11012895, 12446593, 15084136, 16158071, 7774575, 9264324, 9322919, 9459574, 9864265, 9884074
Oxtr (Oxytocin receptor): listed by ConnectomeDB2025; inferred from the human pair; PMID 12446593, 15084136, 16158071, 8955347

Ligand: Avp
Protein name: Vasopressin-neurophysin 2-copeptin